Organism: Salvia bowleyana
Source: MapMan bin assignment (PLAZA 5.0)

Factor (9):
SalBow2G0419 SalBow6G6844 SalBow6G3825 SalBow5G4105 SalBow8G3314 SalBow8G1523 SalBow4G3137 SalBow6G0648 SalBow5G3181

Factor (2):
SalBow1G3075, SalBow3G1705

Factor (1):
SalBow1G7395

PPR-type factor activities (40):
SalBow1G2416, SalBow1G4358, SalBow1G7458, SalBow2G0909, SalBow2G1027, SalBow2G1817, SalBow2G2348, SalBow2G2469, SalBow2G2947, SalBow2G3411, SalBow3G0319, SalBow3G1451, SalBow3G1695, SalBow3G3927, SalBow3G3941, SalBow4G0448, SalBow4G1184, SalBow4G1264, SalBow4G1839, SalBow4G1958, SalBow4G2016, SalBow4G2061, SalBow4G2584, SalBow5G2945, SalBow5G3869,
SalBow5G5283, SalBow6G1009, SalBow6G2474, SalBow6G3249, SalBow6G3623, SalBow6G4353, SalBow6G6356, SalBow6G7169, SalBow7G0380, SalBow7G0709, SalBow7G2780, SalBow7G4442, SalBow7G4735, SalBow8G3160, SalBow8G3977

Co-factor (1):
SalBow4G1489

MapMan bin: RNA processing > organelle machinery > RNA modification > C-to-U RNA editing
Identifier: 16.11.3.3
Parent bin: RNA processing > organelle machinery > RNA modification
Child terms with annotated genes: RNA processing > organelle machinery > RNA modification > C-to-U RNA editing > RNA editing factor (MORF) (9); RNA processing > organelle machinery > RNA modification > C-to-U RNA editing > RNA editing factor (ORRM) (2); RNA processing > organelle machinery > RNA modification > C-to-U RNA editing > RNA editing factor (OZ) (1); RNA processing > organelle machinery > RNA modification > C-to-U RNA editing > PPR-type RNA editing factor activities (40); RNA processing > organelle machinery > RNA modification > C-to-U RNA editing > RNA editing co-factor (WTG1) (1)
